One subsystem of AGORA2 Gracilibacillus timonensis CSUR P2481, a genome-scale metabolic model of Gracilibacillus timonensis CSUR P2481, version 2.01: 13 reactions and 14 genes.
Reactions are grouped by the subsystem they have in other AGORA2 strains.

1. adenylsuccinate lyase, EC 4.3.2.2
   N6-(1,2-Dicarboxyethyl)-AMP <=> AMP + Fumarate  (cytoplasm)
   Genes: BN6556_RS01695 or BN6556_RS01695
   Rhea 16856; KEGG R01083; MetaNetX MNXR95493

2. adenylosuccinate lyase, EC 4.3.2.2
   (S)-2-[5-Amino-1-(5-phospho-D-ribosyl)imidazole-4-carboxamido]succinate <=> 5-Amino-1-(5-Phospho-D-ribosyl)imidazole-4-carboxamide + Fumarate  (cytoplasm)
   Genes: BN6556_RS01695
   MetaNetX MNXR95494

3. Phosphoribosylaminoimidazolecarboxamide Formyltransferase, EC 2.1.2.3
   10-Formyltetrahydrofolate + 5-Amino-1-(5-Phospho-D-ribosyl)imidazole-4-carboxamide <=> 5-Formamido-1-(5-phospho-D-ribosyl)imidazole-4-carboxamide + 5,6,7,8-Tetrahydrofolate  (cytoplasm)
   Genes: BN6556_RS01655
   Rhea 22195; KEGG R04560; MetaNetX MNXR95639

4. IMP Cyclohydrolase, EC 2.1.2.3, 3.5.4.10
   H2O + IMP <=> 5-Formamido-1-(5-phospho-D-ribosyl)imidazole-4-carboxamide  (cytoplasm)
   Genes: BN6556_RS01655
   Rhea 18448; KEGG R01127; MetaNetX MNXR100783

5. 1-(5-Phosphoribosyl)-5-amino-4-imidazolecarboxamide:pyrophosphate phosphoribosyltransferase
   5-Amino-4-imidazolecarboxyamide + 5-Phospho-alpha-D-ribose 1-diphosphate => 5-Amino-1-(5-Phospho-D-ribosyl)imidazole-4-carboxamide + H+ + Diphosphate  (cytoplasm)
   Genes: BN6556_RS18260 or BN6556_RS01155

6. phosphoribosylaminoimidazole carboxylase (mutase rxn), EC 5.4.99.18
   5-amino-1-(5-phospho-D-ribosyl)imidazole-4-carboxylate <=> 5-phosphoribosyl-5-carboxyaminoimidazole  (cytoplasm)
   Genes: BN6556_RS01705

7. Glutamine Phosphoribosyldiphosphate Amidotransferase, EC 2.4.2.14
   L-glutamine + H2O + 5-Phospho-alpha-D-ribose 1-diphosphate => L-glutamate + Diphosphate + 5-Phospho-beta-D-ribosylamine  (cytoplasm)
   Genes: BN6556_RS01670
   Rhea 14908; KEGG R01072; MetaNetX MNXR100287

8. phosphoribosylglycinamide synthetase, EC 6.3.4.13
   ATP + Glycine + 5-Phospho-beta-D-ribosylamine => ADP + N1-(5-Phospho-D-ribosyl)glycinamide + H+ + phosphate  (cytoplasm)
   Genes: BN6556_RS01650
   MetaNetX MNXR69784

9. phosphoribosylglycinamide formyltransferase, irreversible, EC 2.1.2.2
   10-Formyltetrahydrofolate + N1-(5-Phospho-D-ribosyl)glycinamide => N2-Formyl-N1-(5-phospho-D-ribosyl)glycinamide + H+ + 5,6,7,8-Tetrahydrofolate  (cytoplasm)
   Genes: BN6556_RS01660
   MetaNetX MNXR2551

10. Phosphoribosylformylglycinamidine Synthase, EC 6.3.5.3
   ATP + N2-Formyl-N1-(5-phospho-D-ribosyl)glycinamide + L-glutamine + H2O => ADP + 2-(Formamido)-N1-(5-phospho-D-ribosyl)acetamidine + L-glutamate + H+ + phosphate  (cytoplasm)
   Genes: BN6556_RS01685 and BN6556_RS01675 and BN6556_RS01680
   MetaNetX MNXR103165

11. phosphoribosylaminoimidazole synthase, EC 6.3.3.1
   ATP + 2-(Formamido)-N1-(5-phospho-D-ribosyl)acetamidine => ADP + 5-amino-1-(5-phospho-D-ribosyl)imidazole + 2 H+ + phosphate  (cytoplasm)
   Genes: BN6556_RS01665
   MetaNetX MNXR103157

12. phosphoribosylaminoimidazole carboxylase, EC 6.3.4.18
   5-amino-1-(5-phospho-D-ribosyl)imidazole + ATP + Bicarbonate => 5-phosphoribosyl-5-carboxyaminoimidazole + ADP + H+ + phosphate  (cytoplasm)
   Genes: BN6556_RS01700

13. phosphoribosylaminoimidazolesuccinocarboxamide synthase, EC 6.3.2.6
   5-amino-1-(5-phospho-D-ribosyl)imidazole-4-carboxylate + L-aspartate + ATP => (S)-2-[5-Amino-1-(5-phospho-D-ribosyl)imidazole-4-carboxamido]succinate + ADP + H+ + phosphate  (cytoplasm)
   Genes: BN6556_RS01690
   MetaNetX MNXR103158

Genes: BN6556_RS01695, BN6556_RS18260, BN6556_RS01155, BN6556_RS01655, BN6556_RS01700, BN6556_RS01705, BN6556_RS01660, BN6556_RS01670, BN6556_RS01650, BN6556_RS01665, BN6556_RS01690, BN6556_RS01685, BN6556_RS01675, BN6556_RS01680

Subsystem: Purine synthesis